Organism: Odobenus rosmarus divergens. Proteins placed by automatic annotation (unreviewed entries).

Member: thymidylate synthase (EC 2.1.1.45). Genes: TYMS (A0A2U3WPZ9)
  dUMP + (6R)-5,10-methylene-5,6,7,8-tetrahydrofolate = 7,8-dihydrofolate + dTMP [RHEA:12104]

Pathway: dTTP biosynthesis (pyrimidine metabolism) in Odobenus rosmarus divergens.
